DNA replication in Granulicella rosea

Class: Genetic information processing. Proteins placed by automatic annotation (unreviewed entries).

Member: ribonucleoside-diphosphate reductase (EC 1.17.4.1). Genes: SAMN05421770_101940 (A0A239EG02), SAMN05421770_101939 (A0A239EGY9)
  a 2'-deoxyribonucleoside 5'-diphosphate + [thioredoxin]-disulfide + H2O = a ribonucleoside 5'-diphosphate + [thioredoxin]-dithiol [RHEA:23252]
